Organism: Algimonas arctica. Proteins placed by automatic annotation (unreviewed entries).

Member: UDP-glucose 4-epimerase (EC 5.1.3.2). Genes: GCM10009069_05760 (A0A8J3CQD3)
  UDP-alpha-D-glucose = UDP-alpha-D-galactose [RHEA:22168]
Other members. Genes: GCM10009069_04910 (A0A8J3G1B5)

Pathway: galactose metabolism (carbohydrate metabolism) in Algimonas arctica.
